Organism: Aegilops tauschii
Source: MapMan bin assignment (PLAZA 5.0)

Genes assigned to this bin (1):
- AET2Gv20744100

MapMan bin: Protein translocation > chloroplast > inner envelope TIC translocation system > AAA-ATPase motor complex > FtsH12-FtsHi subcomplex > component FtsHi
Identifier: 23.1.3.4.1.2
Parent bin: Protein translocation > chloroplast > inner envelope TIC translocation system > AAA-ATPase motor complex > FtsH12-FtsHi subcomplex
